L-serine biosynthesis II

Organism: Ananas comosus
Source: PineappleCyc enzyme list, placed on PMN pathways by enzyme name (computationally predicted pathway/genome database)
The source copy stores no step order; order and directions below are inferred from shared metabolites.

Identifier: PWY-8011
Synonyms: glycerate–serine pathway
Pathway class: L-serine Biosynthesis
Linked pathways: 3-phospho-D-glycerate -> glycolysis IV (plant cytosol)
Expected taxonomic range: Viridiplantae
Expected taxonomic range: Viridiplantae
References: PMID 29593770, 10970181, 9177031, 21205613, 23098902, 13385257, 4315933

Summary (from the reference record of this pathway):
General Background L-serine biosynthesis is a major metabolic pathway in many organisms. Its end product, L-serine, is not only used in protein synthesis, but also as a precursor for the biosynthesis of glycine, cysteine, tryptophan, and phospholipids. In addition, it directly or indirectly serves as a source of one-carbon units for the biosynthesis of various compounds. Three different L-serine biosynthetic pathways operate in plants. The best studied pathway occurs in relation to photorespiration, where serine is formed from two molecules of glycine. Another pathway, which operates in plastids and forms 3-phosphooxypyruvate as an intermediate, is described in L-serine biosynthesis I. The third pathway, described here, is initiated in the cytosol and involves a (R)-glycerate intermediate. Sbout This Pathway The glycerate–serine pathway is initiated in the cytosol by the enzyme EC 3.1.3.38, 3-phosphoglycerate phosphatase (PGA phosphatase). This enzyme, which has been described in 1971 [PMID 10970181], has not been studied since and the gene encoding it is not known yet. The enzyme has a broad specificity, but 3-phospho-D-glycerate is its preferred substrate. It is confined to the cytosol and is active at low pH (optimum pH 5.9). Its activity was found high in a C4 plant (sorghum), where serine formation via the photorespiratory pathway is very limited due to a low or absent photorespiration. So far PGA phosphatase has only been reported from plants. The second step of the pathway is catalyzed by isoforms of glycerate dehydrogenase/hydroxypyruvate reductases (HPRs). Three isoforms of hydroxypyruvate reductase have been described in plants - a peroxisomal form (HPR1) [PMID 9177031], a cytosolic form (HPR2) [PMID 3548703, 3281657, 16667010, 2039466, 18952776], and a plastidal form (HPR3) [PMID 16666441, 21205613]. While the cytosolic isoform is the most relevant to this cytosolic pathway, it is not impossible that the pathway occurs under certain conditions also in the peroxisome or plastid [PMID 29593770]. Enzymes catalyzing the last step of the pathway, aminotransferases that form L-serine from hydroxypyruvate, exist in the peroxisome, cytosol and plastid [PMID 21205613]. The reaction can proceed with either L-alanine (EC 2.6.1.51, serine—pyruvate transaminase) or glycine (EC 2.6.1.45, serine—glyoxylate transaminase) as the amino group donor. The Arabidopsis enzyme AGT1, which is classified as EC 2.6.1.14, asparagine—oxo-acid transaminase, can transaminate hydroxypyruvate using L-alanine, L-asparagine, glycine and other amino acids [PMID 23098902]. While the first enzyme of the pathway has so far been described only from plants, the later steps of the pathway, resulting in the production of L-serine from (R)-glycerate, have been described from animals [PMID 13385257] and bacteria [PMID 4315933].

Reactions in order:
1. H2O + 3-phospho-D-glycerate => D-glycerate + phosphate (EC 3.1.3.38; 3-PHOSPHOGLYCERATE-PHOSPHATASE-RXN; location: periplasm (sensu Gram-negative Bacteria))
   no enzyme is linked to this step in the database
2. D-glycerate + NAD(P)+ <=> hydroxypyruvate + NAD(P)H + H+ (EC 1.1.1.81; HYDROXYPYRUVATE-REDUCTASE-RXN)
   enzyme: hydroxypyruvate reductase, encoded by Aco014059, Aco014058, Aco010381
3. glycine + hydroxypyruvate <=> glyoxylate + L-serine (EC 2.6.1.45; SERINE-GLYOXYLATE-AMINOTRANSFERASE-RXN)
   enzyme: serine-glyoxylate aminotransferase, encoded by Aco003139
4. L-alanine + hydroxypyruvate <=> pyruvate + L-serine (EC 2.6.1.51; SERINE--PYRUVATE-AMINOTRANSFERASE-RXN)
   no enzyme is linked to this step in the database
   follows step 2

Genes (4): Aco014059, Aco014058, Aco010381, Aco003139
